Organism: Fragaria vesca
Source: MapMan bin assignment (PLAZA 5.0)

Genes assigned to this bin (1):
- FvH4_5g30430

MapMan bin: RNA processing > organelle machinery > RNA modification > C-to-U RNA editing > PPR-type RNA editing factor activities > RNA editing factor (AEF1)
Identifier: 16.11.3.3.4.43
Parent bin: RNA processing > organelle machinery > RNA modification > C-to-U RNA editing > PPR-type RNA editing factor activities
